Responses to stimuli: biotic stimuli and stresses

Organism: Coffea canephora
Source: Plant Reactome R-CCN-9612650; GO: response to stimulus (GO:0050896)

Inferred computationally, by protein orthology, from the curated rice pathway; names of forms and residue numbers follow that pathway's proteins.

Contains the pathways:
- Recognition of fungal and bacterial pathogens and immunity response

Genes (sub-pathways included) (12): GSCOC_T00012962001, GSCOC_T00015327001, GSCOC_T00017830001, GSCOC_T00025892001, GSCOC_T00027320001, GSCOC_T00028219001, GSCOC_T00028245001, GSCOC_T00033540001, GSCOC_T00033541001, GSCOC_T00033543001, GSCOC_T00041845001, GSCOC_T00041846001